Pathway: Homologous recombination - Bifidobacterium scardovii
KEGG pathway bsca03440
Organism: Bifidobacterium scardovii (Prokaryotes > Bacteria > Actinomycetota > Bifidobacterium)
Derived from the reference map by orthology, which does not show that the pathway is active here.
Class: Genetic Information Processing > Replication and repair

Homologous recombination (HR) is essential for the accurate repair of DNA double-strand breaks (DSBs), potentially lethal lesions. HR takes place in the late S-G2 phase of the cell cycle and involves the generation of a single-stranded region of DNA, followed by strand invasion, formation of a Holliday junction, DNA synthesis using the intact strand as a template, branch migration and resolution. It is investigated that RecA/Rad51 family proteins play a central role. The breast cancer susceptibility protein Brca2 and the RecQ helicase BLM (Bloom syndrome mutated) are tumor suppressors that maintain genome integrity, at least in part, through HR.

Genes:
BBSC_0664: conserved hypothetical protein [K03111]
BBSC_0248: single-strand DNA-binding protein [K03111]
BBSC_0399: conserved hypothetical protein [K03111]
BBSC_1515: putative truncated single-strand DNA-binding protein [K03111]
BBSC_0003: recombination protein RecF [K03629]
BBSC_1916: DNA repair protein RecO [K03584]
BBSC_2332: recombination protein RecR [K06187]
BBSC_1702: recombinase RecA [K03553]
BBSC_1451: holliday junction DNA helicase RuvA [K03550]
BBSC_1450: holliday junction DNA helicase RuvB [K03551; EC 5.6.2.4]
BBSC_1452: holliday junction resolvase [K01159; EC 3.1.21.10]
BBSC_0209: putative transcriptional regulator [K03655; EC 5.6.2.4]
BBSC_0232: conserved hypothetical protein [K03655; EC 5.6.2.4]
BBSC_1172: conserved hypothetical protein [K03655; EC 5.6.2.4]
BBSC_2185: ATP-dependent DNA helicase [K03655; EC 5.6.2.4]
BBSC_1972: putative transcriptional regulator [K03655; EC 5.6.2.4]
BBSC_1879: DNA polymerase III alpha subunit [K02337; EC 2.7.7.7]
BBSC_0002: DNA polymerase III beta subunit [K02338; EC 2.7.7.7]
BBSC_2333: DNA polymerase III gamma and tau subunits [K02343; EC 2.7.7.7]
BBSC_1549: conserved hypothetical protein [K02340; EC 2.7.7.7]
BBSC_2297: DNA polymerase III delta' subunit [K02341; EC 2.7.7.7]
BBSC_0820: putative exonuclease [K02342; EC 2.7.7.7]
BBSC_1531: putative exonuclease [K02342; EC 2.7.7.7]
BBSC_0966: primosome assembly protein PriA [K04066; EC 5.6.2.4]
